Solute transport > carrier-mediated transport > APC superfamily > NCS-1 family > nucleobase cation transporter (PLUTO)
Musa acuminata, MapMan bin assignment (PLAZA 5.0)

Identifier: 24.2.3.2.1
Parent bin: Solute transport > carrier-mediated transport > APC superfamily > NCS-1 family

Genes assigned to this bin (4):
Ma08_g11020, Ma08_g17430, Ma11_g03940, Ma11_g11250
